Organism: Streptomyces tsukubensis NRRL18488. Proteins placed by automatic annotation (unreviewed entries).

Other members. Genes: STSU_021755 (A0A7G3UJ77)

Pathway: protein glycosylation (protein modification) in Streptomyces tsukubensis NRRL18488.
